Pantothenate/CoA biosynthesis in Plantactinospora BB1

Genome GCF_003030385.1 (Actinomycetota); 9 of 13 orthologous groups present.

- PanB, Ketopantoate hydroxymethyltransferase (COG0413; EC 2.1.2.11): C6W10_RS27205 (WP_107264327.1, 280 aa)
  (6R)-5,10-methylene-5,6,7,8-tetrahydrofolate + 3-methyl-2-oxobutanoate + H2O = 2-dehydropantoate + (6S)-5,6,7,8-tetrahydrofolate
- PanE, Ketopantoate reductase (COG1893; EC 1.1.1.169): C6W10_RS05515 (WP_107257098.1, 333 aa), C6W10_RS09870 (WP_107257810.1, 341 aa)
  (R)-pantoate + NADP(+) = 2-dehydropantoate + NADPH + H(+)
- PanD, Aspartate 1-decarboxylase (COG0853; EC 4.1.1.11): C6W10_RS00800 (WP_107255893.1, 122 aa), C6W10_RS07355 (WP_107257402.1, 141 aa)
  L-aspartate + H(+) = beta-alanine + CO2
- GadA, Aspartate 1-decarboxylase (COG0076; EC 4.1.1.11): C6W10_RS25100 (WP_107264259.1, 488 aa), C6W10_RS25565 (WP_234361425.1, 485 aa), C6W10_RS27110 (WP_107261662.1, 502 aa)
  L-aspartate + H(+) = beta-alanine + CO2
- PanC, Pantothenate synthetase (pantoate--beta-alanine ligase, AMP-forming) (COG0414; EC 6.3.2.1): C6W10_RS07350 (WP_107257401.1, 286 aa)
  (R)-pantoate + beta-alanine + ATP = (R)-pantothenate + AMP + diphosphate + H(+)
- CoaA, Pantothenate kinase (COG1072; EC 2.7.1.33): C6W10_RS10340 (WP_234361890.1, 206 aa)
  (R)-pantothenate + ATP = (R)-4'-phosphopantothenate + ADP + H(+)
- CoaBC, Phosphopantothenoylcysteine synthetase (COG0452; EC 4.1.1.36;EC 6.3.2.5): C6W10_RS08690 (WP_107257621.1, 179 aa), C6W10_RS27340 (WP_234359169.1, 189 aa), C6W10_RS32025 (WP_107262803.1, 401 aa)
  N-[(R)-4-phosphopantothenoyl]-L-cysteine + H(+) = (R)-4'-phosphopantetheine + CO2; (R)-4'-phosphopantothenate + L-cysteine + CTP = N-[(R)-4-phosphopantothenoyl]-L-cysteine + CMP + diphosphate + H(+)
- CoaD, Phosphopantetheine adenylyltransferase (COG0669; EC 2.7.7.3): C6W10_RS13780 (WP_107258418.1, 161 aa)
  (R)-4'-phosphopantetheine + ATP + H(+) = 3'-dephospho-CoA + diphosphate
- CoaE, Dephospho-CoA kinase (COG0237; EC 2.7.1.24): C6W10_RS36125 (WP_107263453.1, 400 aa)
  3'-dephospho-CoA + ATP = ADP + CoA + H(+)
Not found in this genome: aPPS (COG1701), PanK (COG5146), PoK (COG1829), CAB4 (COG1019)
